Pyridoxal 5'-phosphate salvage in Flaviramulus basaltis

Class: Cofactor metabolism. Proteins placed by automatic annotation (unreviewed entries).

Sub-pathway: pyridoxal 5'-phosphate from pyridoxine 5'-phosphate
Step 1 of 1: pyridoxal 5'-phosphate synthase (EC 1.4.3.5). Genes: pdxH (SAMN05428642_102447, A0A1K2IHS9)
  pyridoxine 5'-phosphate + O2 = pyridoxal 5'-phosphate + H2O2 [RHEA:15149]
  pyridoxamine 5'-phosphate + O2 + H2O = pyridoxal 5'-phosphate + H2O2 + NH4(+) [RHEA:15817]
